Organism: Mus musculus (translated from human by orthology)

Regulation collected from pathway and interaction resources:
1. [this gene product] acts on [this gene product] [CellChatDB; PMID 32694982, 35253643]
2. E2f4 (Transcription factor E2F4) regulates transcription of [this gene product] [HTRIdb; PMID 17531812]

Target: Pcdhb7
Identifier: Q8CDY9